pelargonidin conjugates biosynthesis

Organism: Solanum melongena
Source: EggplantCyc enzyme list, placed on PMN pathways by enzyme name (computationally predicted pathway/genome database)

Identifier: PWY-5139
Pathway class: Anthocyanin Biosynthesis
Part of: superpathway of anthocyanin biosynthesis (from pelargonidin 3-O-glucoside)
Linked pathways: pelargonidin-3,5-di-O-β-D-glucoside -> salvianin biosynthesis
Expected taxonomic range: Magnoliopsida
Expected taxonomic range: Magnoliopsida
References: PMID 10066805, 10845463, 12481098, 11905966, 751641, 680134

Summary (from the reference record of this pathway):
General background: Anthocyanins are produced in two distinguished sets of reactions, the first one (early-stage) leading to the first stable anthocyanidin, i.e. anthocyanidin-3-O-glucosides (anthocyanin biosynthesis) and the second one (late-stage) comprising further modification of those compounds such as glycosylation, acylation and methylation (this pathway). These late-stage reactions are concerned with fine adjustment for a variety of floral color which is diverse and less understood than the steps involved in the early-stage reactions [PMID 10066805] [PMID 10845463]. The decoration of pelargonidin (this pathway) is typical for a variety of plants such as Perilla frutescens, Verbena hybrida, Silene dioica [PMID 10066805] and Dahlia variabilis [PMID 12481098]. Many of the above mentioned plants are characterized by anthocyanins that are intermediately 5-O-glucosylated. About the pathway: All the modifications of the anthocyanidin-3-O-glucosides contribute to the stability of the anthocyanins and/or the refinement of the colors which appear in flowers and fruits. The 5-O-glucosylation of anthocyanidin-3-O-glucosides, catalyzed by the anthocyanin 5-O-glucosyltransferase (5-GT) does not significantly change the color of anthocyanins but is important for further modification of anthocyanin molecules [PMID 11905966] [PMID 10066805]. It has been discussed that these modifications increase the stability and color variation towards purple hues by inter- and intramolecular stacking of the anthocyanins with polyphenols. A significant contribution to intensification of color and color shift towards blue is accomplished by aromatic acylation with hydroxycinnamic acids of the anthocyanin molecules due to a bathochromic shift. The enzyme catalyzing this step, anthocyanin 3-O-glucoside-6"-O-acyltransferase has been characterized in Perilla frutescens [PMID 10845463]. The exact metabolic succession of aromatic acylation (C-ring 3-position, A-ring 5-position) of the anthocyanin glucosides (mono-, diglucoside) is not known and may depend on the species involved (compare salvianin biosynthesis and gentiodelphin biosynthesis). The other type of acylation that commonly contributes to furnish anthocyanins and many other secondary metabolites, i.e. aliphatic acylation, such as malonylation is thought to enhance pigment solubility in water, protect the anthocyanins from enzymatic degradation and facilitates the uptake of anthocyanins into vacuoles. The malonylation of anthocyanins, for instance catalyzed by the anthocyanidin 3-O-glucoside-6"-O-malonyltransferase [PMID 12481098] generally occurs under strict regiocontrol during the late stage of their biosynthesis. Other modifications of the anthocyanins involve further glycosylations catalyzed by anthocyanidin 3-O-glucoside-6"-O-rhamnosyltransferase and anthocyanidin 3-O-rutinoside-5-O-glucosyltransferase [PMID 751641]. Rhamnosylation appears to be a frequent step altering the structure of compounds and the nucleoside has been shown to be produced in plants, e.g. in red campion [PMID 680134].

Steps:
1. UDP-β-L-rhamnose + pelargonidin-3-O-β-D-glucoside => pelargonidin-3-O-rutinoside + UDP + H+ (EC 2.4.1.-; RXN-7830)
   no enzyme is linked to this step in the database
2. UDP-α-D-glucose + pelargonidin-3-O-rutinoside => pelargonidin-3-O-rutinoside-5-O-β-D-glucoside + UDP + H+ (EC 2.4.1.116; RXN-7832)
   no enzyme is linked to this step in the database
3. pelargonidin-3-O-β-D-glucoside + UDP-α-D-glucose => pelargonidin-3,5-di-O-β-D-glucoside + UDP (EC 2.4.1; RXN-7828)
   no enzyme is linked to this step in the database
4. pelargonidin-3-O-β-D-glucoside + malonyl-CoA => pelargonidin-3-O-(6-O-malonyl-β-D-glucoside) + coenzyme A (EC 2.3.1.171; RXN-7834)
   enzyme: pelargonidin 3-O-glucoside 6\"-O-malonyltransferase, encoded by SME2.5_05988.1_G00001.1, SME2.5_01002.1_G00007.1
5. pelargonidin-3-O-β-D-glucoside + (E)-caffeoyl-CoA => pelargonidin 3-O-β-D-caffeoylglucoside + pelargonidin 3-O-β-D-caffeoylglucoside + coenzyme A (EC 2.3.1; RXN-7997)
   no enzyme is linked to this step in the database
6. (E)-4-coumaroyl-CoA + pelargonidin-3-O-β-D-glucoside => pelargonidin 3-O-β-D-p-coumaroylglucoside + coenzyme A (EC 2.3.1.-; RXN-7998)
   enzyme: anthocyanidin 3-O-glucoside 6''-O-acyltransferase, encoded by SME2.5_13607.1_G00001.1, SME2.5_02096.1_G00006.1, SME2.5_00085.1_G00046.1, SME2.5_25306.1_G00001.1, SME2.5_31405.1_G00001.1, SME2.5_03875.1_G00005.1, SME2.5_04287.1_G00009.1, SME2.5_00345.1_G00001.1, SME2.5_00345.1_G00003.1, SME2.5_00345.1_G00004.1, SME2.5_00345.1_G00005.1, SME2.5_00345.1_G00006.1, SME2.5_07200.1_G00002.1

Genes (15): SME2.5_05988.1_G00001.1, SME2.5_01002.1_G00007.1, SME2.5_13607.1_G00001.1, SME2.5_02096.1_G00006.1, SME2.5_00085.1_G00046.1, SME2.5_25306.1_G00001.1, SME2.5_31405.1_G00001.1, SME2.5_03875.1_G00005.1, SME2.5_04287.1_G00009.1, SME2.5_00345.1_G00001.1, SME2.5_00345.1_G00003.1, SME2.5_00345.1_G00004.1, SME2.5_00345.1_G00005.1, SME2.5_00345.1_G00006.1, SME2.5_07200.1_G00002.1
